Organism: Spirodela polyrhiza
Source: MapMan bin assignment (MapMan store resource 545)

PRC2 complex (16):
spipo0g0016100, spipo0g0066400, spipo10g0047800, spipo11g0065300, spipo13g0043100, spipo16g0023500, spipo19g0023300, spipo19g0037700, spipo1g0113600, spipo21g0029500, spipo28g0019200, spipo2g0015100, spipo30g0000900, spipo30g0010500, spipo3g0023800, spipo7g0012900

MapMan bin: Chromatin organisation > post-translational histone modification > histone methylation > lysine methylation > class-I histone methyltransferase activities
Identifier: 12.3.1.1.2
Parent bin: Chromatin organisation > post-translational histone modification > histone methylation > lysine methylation
Child terms with annotated genes: Chromatin organisation > post-translational histone modification > histone methylation > lysine methylation > class-I histone methyltransferase activities > PRC2 histone methylation complex (16)
